Organism: Zostera marina
Source: MapMan bin assignment (PLAZA 5.0)

Genes assigned to this bin (1):
- Zosma03g20860

MapMan bin: Cell cycle organisation > DNA replication > elongation > DNA-tracking platform > sliding clamp protein (PCNA)
Identifier: 13.2.3.4.1
Parent bin: Cell cycle organisation > DNA replication > elongation > DNA-tracking platform
